Regulon: LOC103864254 targets
Species: Brassica rapa
Database: PlantRegMap
Product: transcription factor RF2a
Method: promoter motif matches that lie in conserved elements or pass the FunTFBS conservation filter

Targets with a functional binding site (FunTFBS) (23):
LOC103827636, LOC103828786, LOC103829332, LOC103830962, LOC103831269, LOC103834868, LOC103840255, LOC103841691, LOC103849601, LOC103849770, LOC103851794, LOC103852786, LOC103855477, LOC103856764, LOC103859320, LOC103859323, LOC103863416, LOC103864960, LOC103866048, LOC103868704, LOC103869150, LOC103869861, LOC103871715

Targets with a motif in a conserved element (190):
LOC103868027, LOC103850950, LOC103849807, LOC103843011, LOC103842057, LOC103831152, LOC103860940, LOC103834095, LOC103834440, LOC103836164, LOC103872811, LOC103861338, LOC103841758, LOC103834100, LOC103837083, LOC103850985, LOC103865412, LOC103851109, LOC103868047, LOC103849095, LOC103843708, LOC103854389, LOC103843131, LOC103845640, LOC103856466,
LOC103840321, LOC103842504, LOC103830821, LOC103831655, LOC103872419, LOC103861191, LOC103249152, LOC103838346, LOC103827677, LOC103861985, LOC103862348, LOC103858049, LOC103868709, LOC103862801, LOC103872817, LOC103873362, LOC103844616, LOC103834067, LOC103857350, LOC103858398, LOC103871336, LOC103861307, LOC103861294, LOC103872122, TRNAK-UUU,
LOC103868607, LOC103831556, LOC103838462, TRNAA-AGC, LOC103872608, LOC103871798, LOC103864287, LOC103836775, LOC103871764, LOC103873783, LOC103834418, LOC103857606, LOC103854179, LOC103863601, LOC103846602, LOC103867311, LOC103855261, LOC103871043, LOC103870168, LOC103834999, LOC103840854, LOC103839449, LOC103843956, LOC103839189, LOC103872361,
LOC103849760, LOC103872890, LOC103842958, LOC103873382, LOC103852020, TRNAL-UAG, LOC103868025, LOC103834081, LOC103866631, LOC103866112, LOC103841187, LOC103829788, LOC103845795, LOC103850385, LOC103830172, LOC103850527, TRNAA-UGC, LOC103844296, LOC103852173, LOC103847611, LOC103850694, LOC103846956, LOC103864977, LOC103856157, LOC103842952,
LOC103845174, LOC103852239, LOC103850713, LOC103839392, LOC103864974, LOC103837577, LOC103827980, LOC103827734, LOC103838478, LOC103845768, LOC103872245, TRNAG-GCC, LOC103854768, LOC103868177, LOC103855999, LOC103864807, LOC103845766, LOC103833790, LOC103868608, LOC103831550, LOC103845318, LOC103871911, LOC103873735, LOC103874751, LOC103873296,
LOC103834718, LOC103874224, LOC103852391, LOC103830350, LOC103872665, LOC103831710, LOC103852592, LOC103855834, LOC103856912, LOC103836078, LOC103840744, LOC103851329, LOC103846142, LOC103846999, LOC103869916, LOC103832651, LOC103829557, LOC103841482, LOC103839610, LOC103858015, LOC103852990, LOC103855596, LOC103869811, LOC103870277, LOC103866536,
LOC103841000, LOC103843955, LOC103857275, LOC103843418, LOC103830316, TRNAP-UGG, LOC103835807, LOC103872532, LOC103860327, LOC103842887, LOC103839512, LOC103849512, LOC103861033, LOC103862412, TRNAR-ACG, LOC103873107, LOC103856732, LOC103865630, LOC103829175, LOC103836253, LOC103831761, LOC103827887, TRNAQ-UUG, LOC103847345, LOC103832490,
LOC103866948, LOC103841627, LOC103860027, LOC103843834, TRNAV-AAC, LOC103852794, LOC103841739, LOC103861392, LOC103846776, LOC103859512, LOC103840835, LOC103859993, LOC103866950, LOC103865096, LOC103854037
